MapMan bin: Vesicle trafficking > Golgi-ER retrograde trafficking > vesicle tethering > COG tethering complex > component COG5
Species: Helianthus annuus
Database: MapMan bin assignment (PLAZA 5.0)
Identifier: 22.2.3.1.5
Parent bin: Vesicle trafficking > Golgi-ER retrograde trafficking > vesicle tethering > COG tethering complex

Genes assigned to this bin (4):
HanXRQChr17g0559821, HanXRQChr09g0276121, HanXRQChr14g0428721, HanXRQChr16g0503181
